Organism: Nonomuraea deserti. Proteins placed by automatic annotation (unreviewed entries).

Sub-pathway: UDP-N-acetyl-alpha-D-glucosamine from N-acetyl-alpha-D-glucosamine 1-phosphate
Step 1 of 1: UDP-N-acetylglucosamine diphosphorylase (EC 2.7.7.23); glucosamine-1-phosphate N-acetyltransferase (EC 2.3.1.157). Genes: glmU (E1292_41770, A0A4R4USI0)
  N-acetyl-alpha-D-glucosamine 1-phosphate + UTP + H(+) = UDP-N-acetyl-alpha-D-glucosamine + diphosphate [RHEA:13509]
  alpha-D-glucosamine 1-phosphate + acetyl-CoA = N-acetyl-alpha-D-glucosamine 1-phosphate + CoA + H(+) [RHEA:13725]

Pathway: UDP-N-acetyl-alpha-D-glucosamine biosynthesis (nucleotide-sugar biosynthesis) in Nonomuraea deserti.
